Propanoate degradation in Oceanisphaera arctica

Class: Organic acid metabolism. Proteins placed by automatic annotation (unreviewed entries).

Member: aconitate hydratase (EC 4.2.1.3); 2-methylisocitrate dehydratase (EC 4.2.1.99). Genes: UN63_13445 (A0A2P5TJN3)
  citrate = D-threo-isocitrate [RHEA:10336]
  (2S,3R)-3-hydroxybutane-1,2,3-tricarboxylate = 2-methyl-cis-aconitate + H2O [RHEA:17941]
Member: methylisocitrate lyase (EC 4.1.3.30). Genes: prpB (UN63_01170, A0A2P5TRX8)
  (2S,3R)-3-hydroxybutane-1,2,3-tricarboxylate = pyruvate + succinate [RHEA:16809]
